A KEGG organism pathway
Organism: Erysipelothrix larvae (Prokaryotes > Bacteria > other Bacillota > Erysipelothrix)
The steps and any description are KEGG's general ones. This genome's genes are matched to them by orthology.

[Reaction sequence 1]
1) alpha-D-Glucose => alpha-D-Glucose 6-phosphate. ATP + alpha-D-Glucose <=> ADP + alpha-D-Glucose 6-phosphate (R01786, EC 2.7.1.2). Catalysed by glucokinase: AOC36_05305.
2) alpha-D-Glucose 6-phosphate <=> D-Fructose 6-phosphate (R13199, EC 5.3.1.9). Catalysed by glucose-6-phosphate isomerase: AOC36_01780.
3) D-Fructose 6-phosphate => D-Fructose 1,6-bisphosphate. ATP + D-Fructose 6-phosphate <=> ADP + D-Fructose 1,6-bisphosphate (R00756, EC 2.7.1.11). Catalysed by 6-phosphofructokinase 1: AOC36_05315; ATP-dependent phosphofructokinase / diphosphate-dependent phosphofructokinase: AOC36_04045.
4) D-Fructose 1,6-bisphosphate <=> Glycerone phosphate + D-Glyceraldehyde 3-phosphate (R01068, EC 4.1.2.13). Catalysed by fructose-bisphosphate aldolase, class I: AOC36_05120; fructose-bisphosphate aldolase, class II: AOC36_11235, AOC36_08290.
5) Glycerone phosphate <=> D-Glyceraldehyde 3-phosphate. D-Glyceraldehyde 3-phosphate <=> Glycerone phosphate (R01015, EC 5.3.1.1). Catalysed by triosephosphate isomerase (TIM): AOC36_07875.
6) D-Glyceraldehyde 3-phosphate <=> 3-Phospho-D-glyceroyl phosphate. D-Glyceraldehyde 3-phosphate + Orthophosphate + NAD+ <=> 3-Phospho-D-glyceroyl phosphate + NADH + H+ (R01061, EC 1.2.1.12). Catalysed by glyceraldehyde 3-phosphate dehydrogenase (phosphorylating): AOC36_00640.
7) 3-Phospho-D-glyceroyl phosphate <=> 3-Phospho-D-glycerate. ATP + 3-Phospho-D-glycerate <=> ADP + 3-Phospho-D-glyceroyl phosphate (R01512, EC 2.7.2.3). Catalysed by phosphoglycerate kinase: AOC36_07880.
8) 3-Phospho-D-glycerate <=> 2-Phospho-D-glycerate. 2-Phospho-D-glycerate <=> 3-Phospho-D-glycerate (R01518, EC 5.4.2.11, 5.4.2.12). Catalysed by 2,3-bisphosphoglycerate-dependent phosphoglycerate mutase: gpmA (AOC36_03445); 2,3-bisphosphoglycerate-independent phosphoglycerate mutase: AOC36_04235.
9) 2-Phospho-D-glycerate <=> Phosphoenolpyruvate. 2-Phospho-D-glycerate <=> Phosphoenolpyruvate + H2O (R00658, EC 4.2.1.11). Catalysed by enolase 1/2/3: eno (AOC36_07870).
10) Phosphoenolpyruvate => Pyruvate. ATP + Pyruvate <=> ADP + Phosphoenolpyruvate (R00200, EC 2.7.1.40). Catalysed by pyruvate kinase: AOC36_05310.

[Reaction sequence 2]
1) Pyruvate + Thiamin diphosphate => 2-(alpha-Hydroxyethyl)thiamine diphosphate. Pyruvate + Thiamin diphosphate <=> 2-(alpha-Hydroxyethyl)thiamine diphosphate + CO2 (R00014, EC 1.2.4.1). Catalysed by pyruvate dehydrogenase E1 component subunit alpha: AOC36_03885, AOC36_03635; pyruvate dehydrogenase E1 component subunit beta: AOC36_03890, AOC36_03640.
2) 2-(alpha-Hydroxyethyl)thiamine diphosphate + Enzyme N6-(lipoyl)lysine <=> [Dihydrolipoyllysine-residue acetyltransferase] S-acetyldihydrolipoyllysine + Thiamin diphosphate (R03270, EC 1.2.4.1). Catalysed by pyruvate dehydrogenase E1 component subunit alpha: AOC36_03885, AOC36_03635; pyruvate dehydrogenase E1 component subunit beta: AOC36_03890, AOC36_03640.
3) [Dihydrolipoyllysine-residue acetyltransferase] S-acetyldihydrolipoyllysine <=> Acetyl-CoA + Enzyme N6-(dihydrolipoyl)lysine. Acetyl-CoA + Enzyme N6-(dihydrolipoyl)lysine <=> CoA + [Dihydrolipoyllysine-residue acetyltransferase] S-acetyldihydrolipoyllysine (R02569, EC 2.3.1.12). Catalysed by pyruvate dehydrogenase E2 component (dihydrolipoyllysine-residue acetyltransferase): AOC36_03645, AOC36_03895.
Alternative to steps 1-3: Pyruvate => Acetyl-CoA. Pyruvate + CoA + NAD+ <=> Acetyl-CoA + CO2 + NADH + H+ (R00209, EC 1.2.1.104). Catalysed by pyruvate dehydrogenase E1 component subunit alpha: AOC36_03885, AOC36_03635; pyruvate dehydrogenase E1 component subunit beta: AOC36_03890, AOC36_03640; dihydrolipoyl dehydrogenase: AOC36_03650, AOC36_03900; pyruvate dehydrogenase E2 component (dihydrolipoyllysine-residue acetyltransferase): AOC36_03645, AOC36_03895.
4) Enzyme N6-(dihydrolipoyl)lysine <=> Enzyme N6-(lipoyl)lysine. Enzyme N6-(dihydrolipoyl)lysine + NAD+ <=> Enzyme N6-(lipoyl)lysine + NADH + H+ (R07618, EC 1.8.1.4). Catalysed by dihydrolipoyl dehydrogenase: AOC36_03650, AOC36_03900.

[Further reactions]
Oxaloacetate => Phosphoenolpyruvate. ATP + Oxaloacetate <=> ADP + Phosphoenolpyruvate + CO2 (R00341, EC 4.1.1.49). Catalysed by phosphoenolpyruvate carboxykinase (ATP): AOC36_09155.
alpha-D-Glucose <=> beta-D-Glucose (R01602, EC 5.1.3.3). Catalysed by aldose 1-epimerase: AOC36_02625.
beta-D-Glucose => beta-D-Glucose 6-phosphate. ATP + beta-D-Glucose <=> ADP + beta-D-Glucose 6-phosphate (R01600, EC 2.7.1.2). Catalysed by glucokinase: AOC36_05305.
alpha-D-Glucose 6-phosphate <=> beta-D-Glucose 6-phosphate (R02739, EC 5.3.1.9). Catalysed by glucose-6-phosphate isomerase: AOC36_01780.
alpha-D-Glucose 6-phosphate <=> beta-D-Fructose 6-phosphate (R02740, EC 5.3.1.9). Catalysed by glucose-6-phosphate isomerase: AOC36_01780.
D-Fructose 6-phosphate <=> D-Fructose 1,6-bisphosphate. Diphosphate + D-Fructose 6-phosphate <=> Orthophosphate + D-Fructose 1,6-bisphosphate (R00764, EC 2.7.1.90). Catalysed by ATP-dependent phosphofructokinase / diphosphate-dependent phosphofructokinase: AOC36_04045.
Pyruvate <=> Phosphoenolpyruvate. ATP + Pyruvate + Orthophosphate <=> AMP + Phosphoenolpyruvate + Diphosphate (R00206, EC 2.7.9.1). Catalysed by pyruvate, orthophosphate dikinase: AOC36_03035.
(S)-Lactate <=> Pyruvate. (S)-Lactate + NAD+ <=> Pyruvate + NADH + H+ (R00703, EC 1.1.1.27). Catalysed by L-lactate dehydrogenase: AOC36_01705.
Ethanol <=> Acetaldehyde. Ethanol + NAD+ <=> Acetaldehyde + NADH + H+ (R00754, EC 1.1.1.1). Catalysed by acetaldehyde dehydrogenase / alcohol dehydrogenase: AOC36_07990.
D-Glucose 1-phosphate <=> alpha-D-Glucose 6-phosphate (R00959, EC 5.4.2.2). Catalysed by phosphoglucomutase: AOC36_10880.
D-Glucose => alpha-D-Glucose 6-phosphate. Protein N(pi)-phospho-L-histidine + D-Glucose <=> Protein histidine + alpha-D-Glucose 6-phosphate (R02738, EC 2.7.1.199). Catalysed by sugar PTS system EIIA component: AOC36_04230, AOC36_03045, AOC36_10150; glucose PTS system EIICB or EIICBA component: AOC36_04225; maltose/glucose PTS system EIICB component: AOC36_00100.
Salicin => Salicin 6-phosphate. Protein N(pi)-phospho-L-histidine + Salicin <=> Protein histidine + Salicin 6-phosphate (R04394, EC 2.7.1.-). Catalysed by sugar PTS system EIIA component: AOC36_04230, AOC36_03045, AOC36_10150.
Salicin 6-phosphate => beta-D-Glucose 6-phosphate. Salicin 6-phosphate + H2O <=> Salicyl alcohol + beta-D-Glucose 6-phosphate (R05134, EC 3.2.1.86). Catalysed by 6-phospho-beta-glucosidase: AOC36_00450, AOC36_09400, AOC36_09990; 6-phospho-beta-glucosidase: AOC36_00445, AOC36_00545, AOC36_00860, AOC36_10055, AOC36_03310, AOC36_03735, AOC36_10310, AOC36_07190, AOC36_07620, AOC36_07635, AOC36_10665, AOC36_08870, AOC36_08875, AOC36_08155, AOC36_08190, AOC36_01975.
Arbutin => Arbutin 6-phosphate. Protein N(pi)-phospho-L-histidine + Arbutin <=> Protein histidine + Arbutin 6-phosphate (R05132, EC 2.7.1.-). Catalysed by sugar PTS system EIIA component: AOC36_04230, AOC36_03045, AOC36_10150.
Arbutin 6-phosphate => beta-D-Glucose 6-phosphate. Arbutin 6-phosphate + H2O <=> Hydroquinone + beta-D-Glucose 6-phosphate (R05133, EC 3.2.1.86). Catalysed by 6-phospho-beta-glucosidase: AOC36_00450, AOC36_09400, AOC36_09990; 6-phospho-beta-glucosidase: AOC36_00445, AOC36_00545, AOC36_00860, AOC36_10055, AOC36_03310, AOC36_03735, AOC36_10310, AOC36_07190, AOC36_07620, AOC36_07635, AOC36_10665, AOC36_08870, AOC36_08875, AOC36_08155, AOC36_08190, AOC36_01975.

This pathway is Glycolysis / Gluconeogenesis - Erysipelothrix larvae.
KEGG pathway erl00010
Class: Metabolism > Carbohydrate metabolism

[Modules complete in this genome]
Glycolysis, core module involving three-carbon compounds (M00002)
Glycolysis (Embden-Meyerhof pathway), glucose => pyruvate (M00001)
Pyruvate oxidation, pyruvate => acetyl-CoA (M00307)
